A KEGG organism pathway
Organism: Priestia koreensis (Prokaryotes > Bacteria > Bacilli > Priestia)
Genes are placed on KEGG's reference pathway by orthology. The organism may not use every step.

Genes:
- IE339_22335: undecaprenyl/decaprenyl-phosphate alpha-N-acetylglucosaminyl 1-phosphate transferase [K02851; EC 2.7.8.33, 2.7.8.35]

Name of this pathway: O-Antigen repeat unit biosynthesis - Priestia koreensis
KEGG pathway pks00542
Class: Metabolism > Glycan biosynthesis and metabolism

O-antigen is a repetitive glycan polymer synthesized as the most variable part in the lipopolysaccharide (LPS) biosynthesis (map00541). Structural diversity of O-antigen repeat units results from genetic diversity as summarized here for completely sequenced Escherichia coli genomes, many of which are for pathogenic strains.
